Target: Pus1
Organism: Mus musculus (translated from human by orthology)
Evidence: text mining, prediction, high-throughput screens or automatic expansion of pathway diagrams; not curated as such by hand
Identifier: D3Z092

Text-mined or predicted regulation:
1. Transcription factors without a cited paper, each regulates transcription of Pus1: E2f4 [ARACNe-GTEx, PAZAR, DoRothEA confidence D]; Egr1, Esr1, Ets1, Foxa1, Hnf4a, Mitf, Tfap2c, Znf263 [PAZAR, DoRothEA confidence D]; Elf1, Myc, Pax5 [ENCODE-proximal]; Thap1 [ReMap, DoRothEA confidence D]